A KEGG organism pathway
Organism: Nostoc carneum (Prokaryotes > Bacteria > Cyanobacteriota > Nostoc)
Genes are placed on KEGG's reference pathway by orthology. The organism may not use every step.
Only part of this genome's gene assignments is listed here.

[Reactions]
- Acetyl-CoA => Malonyl-CoA. ATP + Acetyl-CoA + HCO3- <=> ADP + Orthophosphate + Malonyl-CoA (R00742, EC 6.4.1.2). Catalysed by acetyl-CoA carboxylase carboxyl transferase subunit alpha: NIES2107_57530.
- Oxaloacetate => (S)-Malate. (S)-Malate + NAD+ <=> Oxaloacetate + NADH + H+ (R00342, EC 1.1.1.37). Catalysed by malate dehydrogenase: NIES2107_58920.
- 2-Oxoglutarate => Isocitrate. Isocitrate + NADP+ <=> 2-Oxoglutarate + CO2 + NADPH + H+ (R00267, EC 1.1.1.42). Catalysed by isocitrate dehydrogenase: icd (NIES2107_00090).
- Acetate => Acetyl-CoA. ATP + Acetate + CoA <=> AMP + Diphosphate + Acetyl-CoA (R00235, EC 6.2.1.1). Catalysed by acetyl-CoA synthetase: NIES2107_57700.

Name of this pathway: Carbon fixation pathways in prokaryotes - Nostoc carneum
KEGG pathway ncw00720
Class: Metabolism > Energy metabolism
